Organism: Microthyrium microscopicum. Proteins placed by automatic annotation (unreviewed entries).

Sub-pathway: L-kynurenine from L-tryptophan
Step 2 of 2: arylformamidase (EC 3.5.1.9). Genes: BT63DRAFT_308099 (A0A6A6U7C2)
  N-formyl-L-kynurenine + H2O = L-kynurenine + formate + H(+) [RHEA:13009]

Pathway: L-tryptophan degradation via kynurenine pathway (amino-acid degradation) in Microthyrium microscopicum.
